Organism: Ovis aries

Receptors in cell-cell communication lists:
EFNB3: listed by ConnectomeDB2025; inferred from the human pair; PMID 21460838
ITGA2B: listed by ConnectomeDB2025; inferred from the human pair; PMID 28943410
ITGA3: listed by ConnectomeDB2025; inferred from the human pair; PMID 10939329
ITGB1 (Integrin beta-1): listed by ConnectomeDB2025; inferred from the human pair; PMID 10939329
ITGB3: listed by ConnectomeDB2025; inferred from the human pair; PMID 28943410
LRP8: listed by ConnectomeDB2025; inferred from the human pair; PMID 10571240, 12167620, 12670700, 12899622
STAB2: listed by ConnectomeDB2025; inferred from the human pair; PMID 36325910
VLDLR: listed by ConnectomeDB2025; inferred from the human pair; PMID 10571240, 10571241, 12899622

Ligand: RELN